CTP biosynthesis via salvage pathway in Brugia malayi

Class: Pyrimidine metabolism. Proteins placed by automatic annotation (unreviewed entries).

Sub-pathway: CTP from cytidine
Step 1 of 3: uridine/cytidine kinase (EC 2.7.1.48). Genes: Bm1677 (A0A0K0J2G2)
  uridine + ATP = UMP + ADP + H(+) [RHEA:16825]
  cytidine + ATP = CMP + ADP + H(+) [RHEA:24674]
Step 1 of 3: uridine/cytidine kinase (EC 2.7.1.48). Genes: Bm3445 (A0A5S6PK64)
  cytidine + ATP = CMP + ADP + H(+) [RHEA:24674]
  uridine + ATP = UMP + ADP + H(+) [RHEA:16825]
